# Photosynthesis > photophosphorylation > photosystem II > photosynthetic acclimation > acclimation factor activities > light-responsive regulatory protein (SEP)

Organism: Trochodendron aralioides
Source: MapMan bin assignment (PLAZA 5.0)

Genes assigned to this bin (6):
- TAR320G0002
- TAR376G0829
- TAR381G1170
- TAR625G1052
- TAR626G0641
- TAR628G1275

Identifier: 1.1.1.5.5.3
Parent bin: Photosynthesis > photophosphorylation > photosystem II > photosynthetic acclimation > acclimation factor activities
